Organism: Desulfurococcus amylolyticus 1221n, genome GCF_000020905.1 (Crenarchaeota); 5 of 11 orthologous groups of one pathway present.

- Gdh, Glucose 1-dehydrogenase (COG1063; EC 1.1.1.47): DKAM_RS06815 (WP_237697058.1, 338 aa)
  (1) D-glucose + NADP(+) = D-glucono-1,5-lactone + NADPH + H(+). (2) D-glucose + NAD(+) = D-glucono-1,5-lactone + NADH + H(+)
- GntF, Gluconate kinase (COG1070; EC 2.7.1.12): DKAM_RS05305 (WP_157857617.1, 497 aa)
  D-gluconate + ATP = 6-phospho-D-gluconate + ADP + H(+)
- CutA, Glyceraldehyde dehydrogenase large chain (COG1529; EC 1.2.99.8): DKAM_RS01775 (WP_012608043.1, 801 aa), DKAM_RS03490 (WP_012608404.1, 780 aa), DKAM_RS03505 (WP_012608407.1, 780 aa)
  D-glyceraldehyde + A + H2O = (R)-glycerate + AH2 + H(+)
- CutB, Glyceraldehyde dehydrogenase medium chain (COG1319; EC 1.2.99.8): DKAM_RS01785 (WP_083757826.1, 293 aa), DKAM_RS03485 (WP_012608403.1, 301 aa), DKAM_RS03500 (WP_012608406.1, 300 aa)
  D-glyceraldehyde + A + H2O = (R)-glycerate + AH2 + H(+)
- CutC, Glyceraldehyde dehydrogenase small chain (COG2080; EC 1.2.99.8): DKAM_RS01780 (WP_012608044.1, 177 aa), DKAM_RS03480 (WP_012608402.1, 153 aa), DKAM_RS03495 (WP_012608405.1, 153 aa)
  D-glyceraldehyde + A + H2O = (R)-glycerate + AH2 + H(+)
Not found in this genome: Gld (COG2303), Gnl (COG3386), GntK (COG3265), Gad (COG4948), GckA (COG2379), GarK (COG1929)

Pathway or system: Non-phosphorylated Entner-Doudoroff pathway.
